N-glycan degradation in Tilletiaria anomala UBC 951

Class: Glycan metabolism. Proteins placed by automatic annotation (unreviewed entries).

Other members. Genes: K437DRAFT_295600 (A0A066VI78)
